RNA polymerase - Chroicocephalus ridibundus (black-headed gull)
KEGG pathway crid03020
Organism: Chroicocephalus ridibundus (black-headed gull) (Eukaryotes > Animals > Birds > other Neoaves)
Projected from a reference pathway through KEGG orthologs, so not all of it need apply to this organism.
Only part of this genome's gene assignments is listed here.
Class: Genetic Information Processing > Transcription

Genes
  POLR1A (134516748): DNA-directed RNA polymerase I subunit RPA1 [K02999; EC 2.7.7.6]
  POLR1H (134507877): DNA-directed RNA polymerase I subunit RPA12 [K03000]
  POLR1B (134512566): DNA-directed RNA polymerase I subunit RPA2 [K03002; EC 2.7.7.6]
  POLR1F (134511277): DNA-directed RNA polymerase I subunit RPA43 [K03004]
  POLR1E (134508178): DNA-directed RNA polymerase I subunit RPA49 [K03005]
  134509121: DNA-directed RNA polymerase II subunit RPB1 [K03006; EC 2.7.7.6]
  POLR2L (134514081): DNA-directed RNA polymerases I, II, and III subunit RPABC5 [K03007]
  POLR2J (134518481): DNA-directed RNA polymerase II subunit RPB11 [K03008]
  POLR2B (134516742): DNA-directed RNA polymerase II subunit RPB2 [K03010; EC 2.7.7.6]
  POLR2C (134515246): DNA-directed RNA polymerase II subunit RPB3 [K03011]
  POLR2D (134518034): DNA-directed RNA polymerase II subunit RPB4 [K03012]
  POLR2E (134526207): DNA-directed RNA polymerases I, II, and III subunit RPABC1 [K03013]
  POLR2F (134509778): DNA-directed RNA polymerases I, II, and III subunit RPABC2 [K03014]
  POLR2H (134517246): DNA-directed RNA polymerases I, II, and III subunit RPABC3 [K03016]
  POLR2I (134507680): DNA-directed RNA polymerase II subunit RPB9 [K03017]
  POLR3A (134516938): DNA-directed RNA polymerase III subunit RPC1 [K03018; EC 2.7.7.6]
  POLR3K (134519296): DNA-directed RNA polymerase III subunit RPC11 [K03019]
  134520470: DNA-directed RNA polymerases I and III subunit RPAC2 [K03020]
  POLR3B (134508948): DNA-directed RNA polymerase III subunit RPC2 [K03021; EC 2.7.7.6]
  POLR3H (134509883): DNA-directed RNA polymerase III subunit RPC8 [K03022]
  POLR3C (134525989): DNA-directed RNA polymerase III subunit RPC3 [K03023]
  POLR3G (134508848): DNA-directed RNA polymerase III subunit RPC7 [K03024]
  POLR3GL (134526028): DNA-directed RNA polymerase III subunit RPC7 [K03024]
  POLR3F (134512592): DNA-directed RNA polymerase III subunit RPC6 [K03025]
  POLR3D (134526576): DNA-directed RNA polymerase III subunit RPC4 [K03026]
  POLR1C (134512904): DNA-directed RNA polymerases I and III subunit RPAC1 [K03027]
  POLR3E (134519176): DNA-directed RNA polymerase III subunit RPC5 [K14721]
  CRCP (134518729): DNA-directed RNA polymerase III subunit RPC9 [K25304]
